protein S-nitrosylation and denitrosylation

Organism: Saccharomyces cerevisiae S288C
Source: YeastCyc 27.5
This pathway was predicted computationally in this organism.

Reaction steps:
1. a [protein]-L-cysteine + nitric oxide + oxygen => a [protein] 3-nitrosothio-L-alanine + superoxide + H+ (RXN-17880)
   no enzyme is linked to this step in the database
2. a [protein] 3-nitrosothio-L-alanine + glutathione <=> a [protein]-L-cysteine + S-nitrosoglutathione (RXN-17887; spontaneous)
3. S-nitrosoglutathione + NADH + H+ => S-(hydroxysulfenamide)glutathione + NAD+ (EC 1.1.1.284; RXN-17884)
   enzyme: S-nitrosoglutathione dehydrogenase, encoded by SFA1 (YDL168W); evidence: experimental, PMID 11260719
4. S-(hydroxysulfenamide)glutathione + glutathione => glutathione disulfide + hydroxylamine (RXN-17886; spontaneous)
5. 2 H+ + hydroxylamine + NADH => ammonium + H2O + NAD+ (EC 1.7.1.10; HYDROXYLAMINE-REDUCTASE-NADH-RXN)
   no enzyme is linked to this step in the database

Genes (1): SFA1

Identifier: PWY-7798
Pathway class: Protein Modification
Evidence: computational
